XMP biosynthesis via de novo pathway in Drosophila yakuba

Class: Purine metabolism. Proteins placed by automatic annotation (unreviewed entries).

Sub-pathway: XMP from IMP
Step 1 of 1: IMP dehydrogenase (EC 1.1.1.205). Genes: Dyak\GE17853 (Dyak_GE17853, B4PXZ1)
  IMP + NAD(+) + H2O = XMP + NADH + H(+) [RHEA:11708]
